Lipoprotein biosynthesis (diacylglyceryl transfer) in Chitinophaga fulva

Class: Protein modification. Proteins placed by automatic annotation (unreviewed entries).

Member: phosphatidylglycerol--prolipoprotein diacylglyceryl transferase (EC 2.5.1.145). Genes: lgt (HHL17_25545, A0A848GPY8)
  L-cysteinyl-[prolipoprotein] + a 1,2-diacyl-sn-glycero-3-phospho-(1'-sn-glycerol) = an S-1,2-diacyl-sn-glyceryl-L-cysteinyl-[prolipoprotein] + sn-glycerol 1-phosphate + H(+) [RHEA:56712]
